Uracil Degradation III (SMP0471508, PW492103)

Organism: Campylobacter hyointestinalis subsp. hyointestinalis LMG 9260
Category: Metabolite Pathway / Metabolic
Propagated by homology from SMP0002040

Summary
Uracil is a pyrimidine nucleobase found in RNA, and can be used as a source of nitrogen for E. coli. There are at least three pathways through which uracil is degraded. This one begins with uracil, which originates from purine degradation. The putative monooxygenase enzyme rutA catalyzes the breakdown of uracil into peroxyaminoacrylate, using FMNH2 as a cofactor. Peroxyaminoacrylate is then broken down into both carbamic acid and 3-aminoacrylate following the addition of a water molecule by the putative isochorismatase family protein rutB. Carbamic acid can then spontaneously, with the addition of a hydrogen ion, split into an ammonium ion and a molecule of carbon dioxide. 3-aminoacrylate, on the other hand, is catalyzed by the UPF0076 protein rutC to form 2-aminoacrylic acid. This compound enters into a reaction catalyzed by protein rutD, which adds a water molecule and hydrogen ion and forms malonic semialdehyde with ammonium being a byproduct. Finally, the putative NADH dehydrogenase/NAD(P)H nitroreductase rutE complex converts malonic semialdehyde into hydroxypropionic acid, which is then used to form other necessary chemicals. The ammonium ions produced will be the important source of nitrogen for the bacteria.

Proteins
ATP synthase subunit alpha

Genes in the diagram
atpA

Compounds and other labels in the diagram
2-Aminoacrylic acid; 3-Aminoacrylate; Ammonium; an unknown oxidized electron acceptor; an unknown reduced electron acceptor; Carbamic acid; Carbon dioxide; Flavin Mononucleotide; FMNH2; Hydrogen Ion; Hydroxypropionic acid; Malonic semialdehyde; NADP; NADPH; Oxygen; Peroxyaminoacrylate; Uracil; Water